Lelliottia_amnigena_S37_bc37_testmultiplegenomes (TheMEMOLab/SalmonMicrobialGenomeAtlas_SMGA): Nucleotide interconversion
Organism: Lelliottia amnigena
89 reactions and 85 genes.

1. 2,3-Cyclic UMP 3-nucleotidohydrolase (23PDE2)
   2,3-cyclic UMP(1-) + Water → 3-UMP(2-) + proton  (cytosol)
   Genes: Lelliottia_amnigena_S37_bc37__testmultiplegenomes.RAST.CDS.1102 or Lelliottia_amnigena_S37_bc37__testmultiplegenomes.RAST.CDS.1101

2. 2,3-Cyclic CMP 3-nucleotidohydrolase (23PDE4)
   2,3-Cyclic CMP + Water → 3-cmp + proton  (cytosol)
   Genes: Lelliottia_amnigena_S37_bc37__testmultiplegenomes.RAST.CDS.1102 or Lelliottia_amnigena_S37_bc37__testmultiplegenomes.RAST.CDS.1101

3. 2,3-Cyclic AMP 3-nucleotidohydrolase (23PDE7)
   2,3-Cyclic AMP + Water → 3-AMP(2-) + proton  (cytosol)
   Genes: Lelliottia_amnigena_S37_bc37__testmultiplegenomes.RAST.CDS.1101 or Lelliottia_amnigena_S37_bc37__testmultiplegenomes.RAST.CDS.1102

4. 2,3-Cyclic GMP 3-nucleotidohydrolase (23PDE9)
   2,3-Cyclic GMP + Water → 3-GMP + proton  (cytosol)
   Genes: Lelliottia_amnigena_S37_bc37__testmultiplegenomes.RAST.CDS.1102 or Lelliottia_amnigena_S37_bc37__testmultiplegenomes.RAST.CDS.1101

5. Adenylate Kinase (ADK1), EC 2.7.4.3
   AMP + ATP ⇌ 2 ADP  (cytosol)
   Genes: Lelliottia_amnigena_S37_bc37__testmultiplegenomes.RAST.CDS.263

6. Adenylate Cyclase (ADNCYC), EC 4.6.1.1
   ATP → 3,5-cyclic AMP(1-) + Diphosphate  (cytosol)
   Genes: Lelliottia_amnigena_S37_bc37__testmultiplegenomes.RAST.CDS.1943 or Lelliottia_amnigena_S37_bc37__testmultiplegenomes.RAST.CDS.1944

7. 3, 5-Cyclic-Nucleotide Phosphodiesterase (PDE1), EC 3.1.4.17, 3.1.4.53
   3,5-cyclic AMP(1-) + Water → AMP + proton  (cytosol)
   Genes: Lelliottia_amnigena_S37_bc37__testmultiplegenomes.RAST.CDS.6063

8. ADPribose Diphosphatase (ADPRDP), EC 3.6.1.13
   ADPribose + Water → AMP + 2 proton + alpha-D-Ribose 5-phosphate  (cytosol)
   Genes: Lelliottia_amnigena_S37_bc37__testmultiplegenomes.RAST.CDS.6066 or Lelliottia_amnigena_S37_bc37__testmultiplegenomes.RAST.CDS.6065

9. AMP nucleosidase (AMPN), EC 3.2.2.4
   AMP + Water → Adenine + alpha-D-Ribose 5-phosphate  (cytosol)
   Genes: Lelliottia_amnigena_S37_bc37__testmultiplegenomes.RAST.CDS.4727 or Lelliottia_amnigena_S37_bc37__testmultiplegenomes.RAST.CDS.4725 or Lelliottia_amnigena_S37_bc37__testmultiplegenomes.RAST.CDS.4726

10. Purine-Nucleoside Phosphorylase (Adenosine) (PUNP1), EC 2.4.2.1
   Adenosine + hydrogenphosphate ⇌ Adenine + alpha-D-Ribose 1-phosphate  (cytosol)
   Genes: Lelliottia_amnigena_S37_bc37__testmultiplegenomes.RAST.CDS.858

11. Purine-Nucleoside Phosphorylase (Xanthosine) (PUNP7), EC 2.4.2.-, 2.4.2.1
   hydrogenphosphate + xanthosine ⇌ alpha-D-Ribose 1-phosphate + Xanthine  (cytosol)
   Genes: Lelliottia_amnigena_S37_bc37__testmultiplegenomes.RAST.CDS.858

12. Ap4A hydrolase (AP4AH), EC 3.6.1.41
   P(1),P(4)-bis(5-adenosyl) tetraphosphate(4-) + Water → 2 ADP + 2 proton  (cytosol)
   Genes: Lelliottia_amnigena_S37_bc37__testmultiplegenomes.RAST.CDS.766

13. 3, 5-Bisphosphate Nucleotidase (BPNT), EC 3.1.3.7, 3.1.3.97
   Water + adenosine 3,5-bismonophosphate(4-) → AMP + hydrogenphosphate  (cytosol)
   Genes: Lelliottia_amnigena_S37_bc37__testmultiplegenomes.RAST.CDS.1100

14. CMP nucleosidase (CMPN), EC 3.2.2.10
   CMP + Water → cytosine + alpha-D-Ribose 5-phosphate  (cytosol)
   Genes: Lelliottia_amnigena_S37_bc37__testmultiplegenomes.RAST.CDS.5730

15. Cytidine hydrolase (CYTDH), EC 3.2.2.3, 3.2.2.8
   Cytidine + Water → cytosine + D-ribose  (cytosol)
   Genes: Lelliottia_amnigena_S37_bc37__testmultiplegenomes.RAST.CDS.6186 or Lelliottia_amnigena_S37_bc37__testmultiplegenomes.RAST.CDS.6187

16. ATPcytidine 5-Phosphotransferase (CYTDK1), EC 2.7.1.213, 2.7.1.48
   ATP + Cytidine → ADP + CMP + proton  (cytosol)
   Genes: Lelliottia_amnigena_S37_bc37__testmultiplegenomes.RAST.CDS.4798

17. cytidine kinase (GTP) (CYTDK2), EC 2.7.1.213, 2.7.1.48
   Cytidine + GTP → CMP + GDP + proton  (cytosol)
   Genes: Lelliottia_amnigena_S37_bc37__testmultiplegenomes.RAST.CDS.4798

18. Cytidylate Kinase (CMP) (CYTK1), EC 2.7.4.14, 2.7.4.25
   ATP + CMP ⇌ ADP + CDP  (cytosol)
   Genes: Lelliottia_amnigena_S37_bc37__testmultiplegenomes.RAST.CDS.6555

19. CDP diphosphohydrolase, irreversible (CDPDPHi)
   CDP + Water → CMP + proton + hydrogenphosphate  (cytosol)
   Genes: Lelliottia_amnigena_S37_bc37__testmultiplegenomes.RAST.CDS.1494 or Lelliottia_amnigena_S37_bc37__testmultiplegenomes.RAST.CDS.1495

20. Nucleoside-Diphosphate Kinase (ATP:CDP) (NDPK3), EC 2.7.4.6
   ATP + CDP ⇌ ADP + CTP  (cytosol)
   Genes: Lelliottia_amnigena_S37_bc37__testmultiplegenomes.RAST.CDS.5293

21. dCTP deaminase (DCTPD2), EC 3.5.4.13
   CTP + Water + proton → Ammonium + UTP  (cytosol)
   Genes: Lelliottia_amnigena_S37_bc37__testmultiplegenomes.RAST.CDS.4797

22. CTP Synthase (NH3) (CTPS1), EC 6.3.4.2
   ATP + Ammonium + UTP → ADP + CTP + 2 proton + hydrogenphosphate  (cytosol)
   Genes: Lelliottia_amnigena_S37_bc37__testmultiplegenomes.RAST.CDS.5708

23. Nucleoside triphosphate pyrophosphorylase (ctp) (NTPP4), EC 3.6.1.65, 3.6.1.8, 3.6.1.9
   CTP + Water → CMP + proton + Diphosphate  (cytosol)
   Genes: Lelliottia_amnigena_S37_bc37__testmultiplegenomes.RAST.CDS.5709

24. ribonucleoside-triphosphate reductase (CTP) (RNTR3), EC 1.17.4.2
   CTP + Reduced thioredoxin → dCTP + Water + Oxidized thioredoxin  (cytosol)
   Genes: Lelliottia_amnigena_S37_bc37__testmultiplegenomes.RAST.CDS.1038

25. dCTP deaminase (DCTPD), EC 3.5.4.13
   dCTP + Water + proton → dUTP + Ammonium  (cytosol)
   Genes: Lelliottia_amnigena_S37_bc37__testmultiplegenomes.RAST.CDS.4797

26. Nucleoside-Diphosphate Kinase (ATP:dUDP) (NDPK6), EC 2.7.4.6
   ATP + dUDP ⇌ ADP + dUTP  (cytosol)
   Genes: Lelliottia_amnigena_S37_bc37__testmultiplegenomes.RAST.CDS.5293

27. Nucleoside-Diphosphate Kinase (ATP:dCDP) (NDPK7), EC 2.7.4.6
   ATP + dCDP ⇌ ADP + dCTP  (cytosol)
   Genes: Lelliottia_amnigena_S37_bc37__testmultiplegenomes.RAST.CDS.5293

28. UTPcytidine 5-phosphotransferase (CYTDK4)
   Cytidine + UTP → CMP + proton + UDP  (cytosol)
   Genes: Lelliottia_amnigena_S37_bc37__testmultiplegenomes.RAST.CDS.4798

29. Nucleoside-Diphosphate Kinase (ATP:UDP) (NDPK2), EC 2.7.4.6
   ATP + UDP ⇌ ADP + UTP  (cytosol)
   Genes: Lelliottia_amnigena_S37_bc37__testmultiplegenomes.RAST.CDS.5293

30. Nucleoside triphosphate pyrophosphorylase (utp) (NTPP8), EC 3.6.1.8, 3.6.1.9
   Water + UTP → proton + Diphosphate + UMP  (cytosol)
   Genes: Lelliottia_amnigena_S37_bc37__testmultiplegenomes.RAST.CDS.5709

31. UMP Kinase (UMPK), EC 2.7.4.14, 2.7.4.22, 2.7.4.4
   ATP + UMP ⇌ ADP + UDP  (cytosol)
   Genes: Lelliottia_amnigena_S37_bc37__testmultiplegenomes.RAST.CDS.597

32. ribonucleoside-triphosphate reductase (UTP) (RNTR4), EC 1.17.4.2
   Reduced thioredoxin + UTP → dUTP + Water + Oxidized thioredoxin  (cytosol)
   Genes: Lelliottia_amnigena_S37_bc37__testmultiplegenomes.RAST.CDS.1038

33. Ribonucleoside-Diphosphate Reductase (CDP) (RNDR3), EC 1.17.4.1
   CDP + Reduced thioredoxin → dCDP + Water + Oxidized thioredoxin  (cytosol)
   Genes: (Lelliottia_amnigena_S37_bc37__testmultiplegenomes.RAST.CDS.5590 and (Lelliottia_amnigena_S37_bc37__testmultiplegenomes.RAST.CDS.5589 or Lelliottia_amnigena_S37_bc37__testmultiplegenomes.RAST.CDS.5588) and Lelliottia_amnigena_S37_bc37__testmultiplegenomes.RAST.CDS.5587) or (Lelliottia_amnigena_S37_bc37__testmultiplegenomes.RAST.CDS.5013 or Lelliottia_amnigena_S37_bc37__testmultiplegenomes.RAST.CDS.5012) or Lelliottia_amnigena_S37_bc37__testmultiplegenomes.RAST.CDS.5011

34. Cytidylate Kinase (dCMP) (CYTK2), EC 2.7.4.13, 2.7.4.14, 2.7.4.25
   ATP + dCMP ⇌ ADP + dCDP  (cytosol)
   Genes: Lelliottia_amnigena_S37_bc37__testmultiplegenomes.RAST.CDS.6555

35. ribonucleoside-diphosphate reductase (CDP) (glutaredoxin) (RNDR3b)
   CDP + glutaredoxin (reduced) → dCDP + glutaredoxin (oxidized) + Water  (cytosol)
   Genes: Lelliottia_amnigena_S37_bc37__testmultiplegenomes.RAST.CDS.6467 or (Lelliottia_amnigena_S37_bc37__testmultiplegenomes.RAST.CDS.6757 or Lelliottia_amnigena_S37_bc37__testmultiplegenomes.RAST.CDS.6756)

36. Deoxyuridine Kinase (ATP:Deoxyuridine) (DURIK1), EC 2.7.1.145, 2.7.1.21
   ATP + Deoxyuridine → ADP + dUMP + proton  (cytosol)
   Genes: Lelliottia_amnigena_S37_bc37__testmultiplegenomes.RAST.CDS.4190

37. Thymidylate Synthase (TMDS), EC 2.1.1.45
   dUMP + 5,10-Methylenetetrahydrofolate → 7,8-Dihydrofolate + dTMP  (cytosol)
   Genes: Lelliottia_amnigena_S37_bc37__testmultiplegenomes.RAST.CDS.5766

38. DTMP Kinase (DTMPK), EC 2.7.4.12, 2.7.4.13, 2.7.4.9
   ATP + dTMP → ADP + dTDP  (cytosol)
   Genes: Lelliottia_amnigena_S37_bc37__testmultiplegenomes.RAST.CDS.6820 or Lelliottia_amnigena_S37_bc37__testmultiplegenomes.RAST.CDS.6819 or Lelliottia_amnigena_S37_bc37__testmultiplegenomes.RAST.CDS.6818

39. Nucleoside-Diphosphate Kinase (ATP:dTDP) (NDPK4), EC 2.7.4.6
   ATP + dTDP ⇌ ADP + dTTP  (cytosol)
   Genes: Lelliottia_amnigena_S37_bc37__testmultiplegenomes.RAST.CDS.5293

40. Nucleoside triphosphate pyrophosphorylase (dttp) (NTPP7), EC 3.6.1.19, 3.6.1.9
   dTTP + Water → dTMP + proton + Diphosphate  (cytosol)
   Genes: Lelliottia_amnigena_S37_bc37__testmultiplegenomes.RAST.CDS.5709

41. ATP:dUMP Phosphotransferase (URIDK3)
   ATP + dUMP ⇌ ADP + dUDP  (cytosol)
   Genes: Lelliottia_amnigena_S37_bc37__testmultiplegenomes.RAST.CDS.6820 or Lelliottia_amnigena_S37_bc37__testmultiplegenomes.RAST.CDS.6818 or Lelliottia_amnigena_S37_bc37__testmultiplegenomes.RAST.CDS.6819

42. Deoxyuridine Phosphorylase (DURIPP), EC 2.4.2.1, 2.4.2.2, 2.4.2.3
   Deoxyuridine + hydrogenphosphate ⇌ 2-Deoxy-D-ribose 1-phosphate + uracil  (cytosol)
   Genes: Lelliottia_amnigena_S37_bc37__testmultiplegenomes.RAST.CDS.858

43. Gp4G hydrolase (GP4GH)
   P1,P4-Bis(5-guanosyl) tetraphosphate + Water → 2 GDP + 2 proton  (cytosol)
   Genes: Lelliottia_amnigena_S37_bc37__testmultiplegenomes.RAST.CDS.766

44. guanosine-5-triphosphate,3-diphosphate diphosphatase (GTPDPDP), EC 3.6.1.11, 3.6.1.40
   Guanosine 3-diphosphate 5-triphosphate + Water → proton + hydrogenphosphate + Guanosine 3,5-bis(diphosphate)  (cytosol)
   Genes: Lelliottia_amnigena_S37_bc37__testmultiplegenomes.RAST.CDS.1903 or Lelliottia_amnigena_S37_bc37__testmultiplegenomes.RAST.CDS.1904

45. guanosine-3,5-bis(diphosphate) 3-diphosphatase (PPGPPDP), EC 3.1.7.2
   Water + Guanosine 3,5-bis(diphosphate) → GDP + Diphosphate  (cytosol)
   Genes: Lelliottia_amnigena_S37_bc37__testmultiplegenomes.RAST.CDS.1533 or Lelliottia_amnigena_S37_bc37__testmultiplegenomes.RAST.CDS.1532

46. UDP diphosphohydrolase, irreversible (NDP7i)
   Water + UDP → proton + hydrogenphosphate + UMP  (cytosol)
   Genes: Lelliottia_amnigena_S37_bc37__testmultiplegenomes.RAST.CDS.1495 or Lelliottia_amnigena_S37_bc37__testmultiplegenomes.RAST.CDS.1494

47. Nucleoside-Diphosphate Kinase (ATP:GDP) (NDPK1), EC 2.7.4.6
   ATP + GDP ⇌ ADP + GTP  (cytosol)
   Genes: Lelliottia_amnigena_S37_bc37__testmultiplegenomes.RAST.CDS.5293

48. Nucleoside-Diphosphate Kinase (ATP:DIDP) (NDPK10), EC 2.7.4.6
   ATP + dIDP ⇌ ADP + dITP(4-)  (cytosol)
   Genes: Lelliottia_amnigena_S37_bc37__testmultiplegenomes.RAST.CDS.5293

49. Nucleoside Triphosphate Pyrophosphorylase (dITP) (NTPP10), EC 3.6.1.-, 3.6.1.66
   dITP(4-) + Water → 2-deoxyinosine 5-phosphate(2-) + proton + Diphosphate  (cytosol)
   Genes: Lelliottia_amnigena_S37_bc37__testmultiplegenomes.RAST.CDS.5885

50. 5-Nucleotidase (dAMP) (NTD6), EC 3.1.3.5, 3.1.3.89
   dAMP(2-) + Water → 2-deoxyadenosine + hydrogenphosphate  (cytosol)
   Genes: (Lelliottia_amnigena_S37_bc37__testmultiplegenomes.RAST.CDS.255 or Lelliottia_amnigena_S37_bc37__testmultiplegenomes.RAST.CDS.6514) or (Lelliottia_amnigena_S37_bc37__testmultiplegenomes.RAST.CDS.5677 or Lelliottia_amnigena_S37_bc37__testmultiplegenomes.RAST.CDS.5676 or Lelliottia_amnigena_S37_bc37__testmultiplegenomes.RAST.CDS.5678) or (Lelliottia_amnigena_S37_bc37__testmultiplegenomes.RAST.CDS.5247 or Lelliottia_amnigena_S37_bc37__testmultiplegenomes.RAST.CDS.5677 or Lelliottia_amnigena_S37_bc37__testmultiplegenomes.RAST.CDS.1903 or Lelliottia_amnigena_S37_bc37__testmultiplegenomes.RAST.CDS.5678 or Lelliottia_amnigena_S37_bc37__testmultiplegenomes.RAST.CDS.1904 or Lelliottia_amnigena_S37_bc37__testmultiplegenomes.RAST.CDS.5676 or Lelliottia_amnigena_S37_bc37__testmultiplegenomes.RAST.CDS.5248)

51. Deoxyadenosine Deaminase (DADA), EC 3.5.4.4
   2-deoxyadenosine + Water + proton → Deoxyinosine + Ammonium  (cytosol)
   Genes: Lelliottia_amnigena_S37_bc37__testmultiplegenomes.RAST.CDS.3164 or Lelliottia_amnigena_S37_bc37__testmultiplegenomes.RAST.CDS.3163

52. 5-Nucleotidase (AMP) (NTD7), EC 3.1.3.5
   AMP + Water → Adenosine + hydrogenphosphate  (cytosol)
   Genes: (Lelliottia_amnigena_S37_bc37__testmultiplegenomes.RAST.CDS.6205 or Lelliottia_amnigena_S37_bc37__testmultiplegenomes.RAST.CDS.6204 or Lelliottia_amnigena_S37_bc37__testmultiplegenomes.RAST.CDS.6203) or Lelliottia_amnigena_S37_bc37__testmultiplegenomes.RAST.CDS.2279 or (Lelliottia_amnigena_S37_bc37__testmultiplegenomes.RAST.CDS.5677 or Lelliottia_amnigena_S37_bc37__testmultiplegenomes.RAST.CDS.5678 or Lelliottia_amnigena_S37_bc37__testmultiplegenomes.RAST.CDS.5676) or (Lelliottia_amnigena_S37_bc37__testmultiplegenomes.RAST.CDS.6514 or Lelliottia_amnigena_S37_bc37__testmultiplegenomes.RAST.CDS.255)

53. nucleoside-triphosphatase (XTP) (NTP12), EC 3.6.1
   Water + XTP → proton + hydrogenphosphate + XDP  (cytosol)
   Genes: Lelliottia_amnigena_S37_bc37__testmultiplegenomes.RAST.CDS.838 or Lelliottia_amnigena_S37_bc37__testmultiplegenomes.RAST.CDS.839

54. nucleoside-triphosphatase (GTP) (NTP3), EC 3.6.1.15, 3.6.1.5, 3.6.5.1
   GTP + Water → GDP + proton + hydrogenphosphate  (cytosol)
   Genes: Lelliottia_amnigena_S37_bc37__testmultiplegenomes.RAST.CDS.1159

55. Nucleoside Triphosphate Pyrophosphorylase (XTP) (NTPP11), EC 3.6.1.-, 3.6.1.66
   Water + XTP → proton + Diphosphate + Xanthosine 5-phosphate  (cytosol)
   Genes: Lelliottia_amnigena_S37_bc37__testmultiplegenomes.RAST.CDS.5885

56. GMP Synthase (GMPS2), EC 6.3.5.2
   ATP + L-glutamine + Water + Xanthosine 5-phosphate → AMP + L-glutamate + GMP + 2 proton + Diphosphate  (cytosol)
   Genes: (Lelliottia_amnigena_S37_bc37__testmultiplegenomes.RAST.CDS.5264 or Lelliottia_amnigena_S37_bc37__testmultiplegenomes.RAST.CDS.5263) or (Lelliottia_amnigena_S37_bc37__testmultiplegenomes.RAST.CDS.5264 or Lelliottia_amnigena_S37_bc37__testmultiplegenomes.RAST.CDS.5263)

57. Guanylate Kinase (GMP:ATP) (GK1), EC 2.7.4.8
   ATP + GMP ⇌ ADP + GDP  (cytosol)
   Genes: Lelliottia_amnigena_S37_bc37__testmultiplegenomes.RAST.CDS.1530

58. guanylate kinase (GMPdATP) (GK2), EC 2.7.4.8
   dATP + GMP ⇌ dADP + GDP  (cytosol)
   Genes: Lelliottia_amnigena_S37_bc37__testmultiplegenomes.RAST.CDS.1530

59. Nucleoside-Diphosphate Kinase (ATP:dADP) (NDPK8), EC 2.7.4.6
   ATP + dADP ⇌ ADP + dATP  (cytosol)
   Genes: Lelliottia_amnigena_S37_bc37__testmultiplegenomes.RAST.CDS.5293

60. ATP:AMP Phosphotransferase Ec:2.7.4.11 (r0345)
   ATP + dAMP(2-) ⇌ ADP + dADP  (cytosol)
   Genes: Lelliottia_amnigena_S37_bc37__testmultiplegenomes.RAST.CDS.263

61. GMP Reductase (GMPR), EC 1.7.1.7
   GMP + 2 proton + Nicotinamide adenine dinucleotide phosphate - reduced → IMP + Nicotinamide adenine dinucleotide phosphate + Ammonium  (cytosol)
   Genes: Lelliottia_amnigena_S37_bc37__testmultiplegenomes.RAST.CDS.688 or Lelliottia_amnigena_S37_bc37__testmultiplegenomes.RAST.CDS.687

62. Adenylosuccinate Synthase (ADSS), EC 6.3.4.4
   L-aspartate + GTP + IMP → N6-(1,2-Dicarboxyethyl)-AMP + GDP + 2 proton + hydrogenphosphate  (cytosol)
   Genes: Lelliottia_amnigena_S37_bc37__testmultiplegenomes.RAST.CDS.1140 or Lelliottia_amnigena_S37_bc37__testmultiplegenomes.RAST.CDS.1139 or Lelliottia_amnigena_S37_bc37__testmultiplegenomes.RAST.CDS.1137 or Lelliottia_amnigena_S37_bc37__testmultiplegenomes.RAST.CDS.1138

63. IMP Dehydrogenase (IMPD), EC 1.1.1.205
   Water + IMP + Nicotinamide adenine dinucleotide → proton + Nicotinamide adenine dinucleotide - reduced + Xanthosine 5-phosphate  (cytosol)
   Genes: Lelliottia_amnigena_S37_bc37__testmultiplegenomes.RAST.CDS.5266 or Lelliottia_amnigena_S37_bc37__testmultiplegenomes.RAST.CDS.5265

64. 5-Nucleotidase (XMP) (NTD10), EC 3.1.3.5
   Water + Xanthosine 5-phosphate → hydrogenphosphate + xanthosine  (cytosol)
   Genes: (Lelliottia_amnigena_S37_bc37__testmultiplegenomes.RAST.CDS.5677 or Lelliottia_amnigena_S37_bc37__testmultiplegenomes.RAST.CDS.5676 or Lelliottia_amnigena_S37_bc37__testmultiplegenomes.RAST.CDS.5678) or (Lelliottia_amnigena_S37_bc37__testmultiplegenomes.RAST.CDS.6514 or Lelliottia_amnigena_S37_bc37__testmultiplegenomes.RAST.CDS.255) or (Lelliottia_amnigena_S37_bc37__testmultiplegenomes.RAST.CDS.1904 or Lelliottia_amnigena_S37_bc37__testmultiplegenomes.RAST.CDS.5248 or Lelliottia_amnigena_S37_bc37__testmultiplegenomes.RAST.CDS.5676 or Lelliottia_amnigena_S37_bc37__testmultiplegenomes.RAST.CDS.5678 or Lelliottia_amnigena_S37_bc37__testmultiplegenomes.RAST.CDS.1903 or Lelliottia_amnigena_S37_bc37__testmultiplegenomes.RAST.CDS.5677 or Lelliottia_amnigena_S37_bc37__testmultiplegenomes.RAST.CDS.5247)

65. 5-Nucleotidase (GMP) (NTD9), EC 3.1.3.5
   GMP + Water → Guanosine + hydrogenphosphate  (cytosol)
   Genes: (Lelliottia_amnigena_S37_bc37__testmultiplegenomes.RAST.CDS.5677 or Lelliottia_amnigena_S37_bc37__testmultiplegenomes.RAST.CDS.5676 or Lelliottia_amnigena_S37_bc37__testmultiplegenomes.RAST.CDS.5678) or (Lelliottia_amnigena_S37_bc37__testmultiplegenomes.RAST.CDS.6514 or Lelliottia_amnigena_S37_bc37__testmultiplegenomes.RAST.CDS.255) or (Lelliottia_amnigena_S37_bc37__testmultiplegenomes.RAST.CDS.5676 or Lelliottia_amnigena_S37_bc37__testmultiplegenomes.RAST.CDS.5248 or Lelliottia_amnigena_S37_bc37__testmultiplegenomes.RAST.CDS.1904 or Lelliottia_amnigena_S37_bc37__testmultiplegenomes.RAST.CDS.5678 or Lelliottia_amnigena_S37_bc37__testmultiplegenomes.RAST.CDS.5677 or Lelliottia_amnigena_S37_bc37__testmultiplegenomes.RAST.CDS.1903 or Lelliottia_amnigena_S37_bc37__testmultiplegenomes.RAST.CDS.5247)

66. guanosine kinase (GSNK), EC 2.7.1.73
   ATP + Guanosine → ADP + GMP + proton  (cytosol)
   Genes: Lelliottia_amnigena_S37_bc37__testmultiplegenomes.RAST.CDS.260

67. Nucleoside triphosphate pyrophosphorylase (atp) (NTPP6), EC 3.6.1.8, 3.6.1.9
   ATP + Water → AMP + proton + Diphosphate  (cytosol)
   Genes: Lelliottia_amnigena_S37_bc37__testmultiplegenomes.RAST.CDS.5709 or Lelliottia_amnigena_S37_bc37__testmultiplegenomes.RAST.CDS.6551

68. Ribonucleoside-Diphosphate Reductase (ADP) (RNDR1), EC 1.17.4.1
   ADP + Reduced thioredoxin → dADP + Water + Oxidized thioredoxin  (cytosol)
   Genes: (Lelliottia_amnigena_S37_bc37__testmultiplegenomes.RAST.CDS.5590 and (Lelliottia_amnigena_S37_bc37__testmultiplegenomes.RAST.CDS.5588 or Lelliottia_amnigena_S37_bc37__testmultiplegenomes.RAST.CDS.5589) and Lelliottia_amnigena_S37_bc37__testmultiplegenomes.RAST.CDS.5587) or (Lelliottia_amnigena_S37_bc37__testmultiplegenomes.RAST.CDS.5012 or Lelliottia_amnigena_S37_bc37__testmultiplegenomes.RAST.CDS.5013) or Lelliottia_amnigena_S37_bc37__testmultiplegenomes.RAST.CDS.5011

69. ribonucleoside-diphosphate reductase (ADP) (glutaredoxin) (RNDR1b)
   ADP + glutaredoxin (reduced) → dADP + glutaredoxin (oxidized) + Water  (cytosol)
   Genes: (Lelliottia_amnigena_S37_bc37__testmultiplegenomes.RAST.CDS.6757 or Lelliottia_amnigena_S37_bc37__testmultiplegenomes.RAST.CDS.6756) or Lelliottia_amnigena_S37_bc37__testmultiplegenomes.RAST.CDS.6467

70. Ribonucleoside-Diphosphate Reductase (GDP) (RNDR2), EC 1.17.4.1
   GDP + Reduced thioredoxin → dGDP + Water + Oxidized thioredoxin  (cytosol)
   Genes: (Lelliottia_amnigena_S37_bc37__testmultiplegenomes.RAST.CDS.5587 and (Lelliottia_amnigena_S37_bc37__testmultiplegenomes.RAST.CDS.5588 or Lelliottia_amnigena_S37_bc37__testmultiplegenomes.RAST.CDS.5589) and Lelliottia_amnigena_S37_bc37__testmultiplegenomes.RAST.CDS.5590) or (Lelliottia_amnigena_S37_bc37__testmultiplegenomes.RAST.CDS.1907 or Lelliottia_amnigena_S37_bc37__testmultiplegenomes.RAST.CDS.1908) or (Lelliottia_amnigena_S37_bc37__testmultiplegenomes.RAST.CDS.5013 or Lelliottia_amnigena_S37_bc37__testmultiplegenomes.RAST.CDS.5012) or Lelliottia_amnigena_S37_bc37__testmultiplegenomes.RAST.CDS.5011

71. Deoxyguanylate Kinase (dGMP:ATP) (DGK1), EC 2.7.4.12, 2.7.4.13, 2.7.4.8
   ATP + dGMP ⇌ ADP + dGDP  (cytosol)
   Genes: Lelliottia_amnigena_S37_bc37__testmultiplegenomes.RAST.CDS.1530

72. Nucleoside-Diphosphate Kinase (ATP:dGDP) (NDPK5), EC 2.7.4.6
   ATP + dGDP ⇌ ADP + dGTP  (cytosol)
   Genes: Lelliottia_amnigena_S37_bc37__testmultiplegenomes.RAST.CDS.5293

73. Nucleoside triphosphate pyrophosphorylase (dgtp) (NTPP1), EC 3.6.1.-, 3.6.1.19, 3.6.1.9
   dGTP + Water → dGMP + proton + Diphosphate  (cytosol)
   Genes: Lelliottia_amnigena_S37_bc37__testmultiplegenomes.RAST.CDS.5709

74. 5-Nucleotidase (dGMP) (NTD8), EC 3.1.3.5, 3.1.3.89
   dGMP + Water → Deoxyguanosine + hydrogenphosphate  (cytosol)
   Genes: (Lelliottia_amnigena_S37_bc37__testmultiplegenomes.RAST.CDS.5678 or Lelliottia_amnigena_S37_bc37__testmultiplegenomes.RAST.CDS.1904 or Lelliottia_amnigena_S37_bc37__testmultiplegenomes.RAST.CDS.5248 or Lelliottia_amnigena_S37_bc37__testmultiplegenomes.RAST.CDS.5676 or Lelliottia_amnigena_S37_bc37__testmultiplegenomes.RAST.CDS.5247 or Lelliottia_amnigena_S37_bc37__testmultiplegenomes.RAST.CDS.1903 or Lelliottia_amnigena_S37_bc37__testmultiplegenomes.RAST.CDS.5677) or (Lelliottia_amnigena_S37_bc37__testmultiplegenomes.RAST.CDS.5676 or Lelliottia_amnigena_S37_bc37__testmultiplegenomes.RAST.CDS.5678 or Lelliottia_amnigena_S37_bc37__testmultiplegenomes.RAST.CDS.5677) or (Lelliottia_amnigena_S37_bc37__testmultiplegenomes.RAST.CDS.6514 or Lelliottia_amnigena_S37_bc37__testmultiplegenomes.RAST.CDS.255)

75. Nucleoside triphosphate tripolyhydrolase (NTPTP1), EC 3.1.5.1
   dGTP + Water → Deoxyguanosine + triphosphate(5-)  (cytosol)
   Genes: Lelliottia_amnigena_S37_bc37__testmultiplegenomes.RAST.CDS.607

76. adenylate kinase (Inorganic triphosphate) (ADK2), EC 2.7.4.3
   AMP + triphosphate(5-) ⇌ ADP + Diphosphate  (cytosol)
   Genes: Lelliottia_amnigena_S37_bc37__testmultiplegenomes.RAST.CDS.263

77. ribonucleoside-diphosphate reductase (GDP) (glutaredoxin) (RNDR2b)
   GDP + glutaredoxin (reduced) → dGDP + glutaredoxin (oxidized) + Water  (cytosol)
   Genes: Lelliottia_amnigena_S37_bc37__testmultiplegenomes.RAST.CDS.1489

78. Ribonucleoside-Diphosphate Reductase (UDP) (RNDR4), EC 1.17.4.1
   Reduced thioredoxin + UDP → dUDP + Water + Oxidized thioredoxin  (cytosol)
   Genes: (Lelliottia_amnigena_S37_bc37__testmultiplegenomes.RAST.CDS.5587 and (Lelliottia_amnigena_S37_bc37__testmultiplegenomes.RAST.CDS.5588 or Lelliottia_amnigena_S37_bc37__testmultiplegenomes.RAST.CDS.5589) and Lelliottia_amnigena_S37_bc37__testmultiplegenomes.RAST.CDS.5590) or (Lelliottia_amnigena_S37_bc37__testmultiplegenomes.RAST.CDS.5013 or Lelliottia_amnigena_S37_bc37__testmultiplegenomes.RAST.CDS.5012) or Lelliottia_amnigena_S37_bc37__testmultiplegenomes.RAST.CDS.5011

79. ribonucleoside-diphosphate reductase (UDP) (glutaredoxin) (RNDR4b)
   glutaredoxin (reduced) + UDP → dUDP + glutaredoxin (oxidized) + Water  (cytosol)
   Genes: (Lelliottia_amnigena_S37_bc37__testmultiplegenomes.RAST.CDS.6756 or Lelliottia_amnigena_S37_bc37__testmultiplegenomes.RAST.CDS.6757) or Lelliottia_amnigena_S37_bc37__testmultiplegenomes.RAST.CDS.1489 or Lelliottia_amnigena_S37_bc37__testmultiplegenomes.RAST.CDS.6467

80. ribonucleoside-triphosphate reductase (ATP) (RNTR1), EC 1.17.4.2
   ATP + Reduced thioredoxin → dATP + Water + Oxidized thioredoxin  (cytosol)
   Genes: Lelliottia_amnigena_S37_bc37__testmultiplegenomes.RAST.CDS.1038

81. ribonucleoside-triphosphate reductase (GTP) (RNTR2), EC 1.17.4.2
   GTP + Reduced thioredoxin → dGTP + Water + Oxidized thioredoxin  (cytosol)
   Genes: Lelliottia_amnigena_S37_bc37__testmultiplegenomes.RAST.CDS.1038

82. Sulfate Adenylyltransferase (SADT), EC 2.7.7.4
   ATP + proton + sulfate → 5-adenylyl sulfate(2-) + Diphosphate  (cytosol)
   Genes: (Lelliottia_amnigena_S37_bc37__testmultiplegenomes.RAST.CDS.5691 or Lelliottia_amnigena_S37_bc37__testmultiplegenomes.RAST.CDS.5692) or (Lelliottia_amnigena_S37_bc37__testmultiplegenomes.RAST.CDS.5690 or Lelliottia_amnigena_S37_bc37__testmultiplegenomes.RAST.CDS.5689)

83. Adenylyl-Sulfate Kinase (ADSK), EC 2.7.1.25
   5-adenylyl sulfate(2-) + ATP → ADP + proton + Phosphoadenosine phosphosulfate  (cytosol)
   Genes: Lelliottia_amnigena_S37_bc37__testmultiplegenomes.RAST.CDS.5688

84. Thymidine Kinase (ATP:Thymidine) (TMDK1), EC 2.7.1.145, 2.7.1.21
   ATP + Thymidine → ADP + dTMP + proton  (cytosol)
   Genes: Lelliottia_amnigena_S37_bc37__testmultiplegenomes.RAST.CDS.4190

85. Uridine hydrolase (URIH), EC 3.2.2.3
   Water + Uridine → D-ribose + uracil  (cytosol)
   Genes: Lelliottia_amnigena_S37_bc37__testmultiplegenomes.RAST.CDS.6186 or Lelliottia_amnigena_S37_bc37__testmultiplegenomes.RAST.CDS.6187

86. ITPcytidine 5-phosphotransferase (CYTDK3)
   Cytidine + ITP(3-) → CMP + proton + IDP(3-)  (cytosol)
   Genes: Lelliottia_amnigena_S37_bc37__testmultiplegenomes.RAST.CDS.4798

87. Nucleoside-Diphosphate Kinase (ATP:IDP) (NDPK9), EC 2.7.4.6
   ATP + IDP(3-) ⇌ ADP + ITP(3-)  (cytosol)
   Genes: Lelliottia_amnigena_S37_bc37__testmultiplegenomes.RAST.CDS.5293

88. nucleoside-triphosphatase (ITP) (NTP10), EC 3.6.1, 3.6.1.5
   Water + ITP(3-) → proton + IDP(3-) + hydrogenphosphate  (cytosol)
   Genes: Lelliottia_amnigena_S37_bc37__testmultiplegenomes.RAST.CDS.839 or Lelliottia_amnigena_S37_bc37__testmultiplegenomes.RAST.CDS.838

89. Nucleoside Triphosphate Pyrophosphorylase (ITP) (NTPP9), EC 3.6.1.-, 3.6.1.8, 3.6.1.9
   Water + ITP(3-) → proton + IMP + Diphosphate  (cytosol)
   Genes: Lelliottia_amnigena_S37_bc37__testmultiplegenomes.RAST.CDS.5885